DUMP biosynthesis in Drosophila erecta

Class: Pyrimidine metabolism. Proteins placed by automatic annotation (unreviewed entries).

Sub-pathway: dUMP from dCTP (dUTP route)
Step 2 of 2: dUTP diphosphatase (EC 3.6.1.23). Genes: Dere\GG23694 (Dere_GG23694, B3N4Z4)
  dUTP + H2O = dUMP + diphosphate + H(+) [RHEA:10248]
